Enzyme: Stk10
Organism: Rattus norvegicus (translated from human by orthology)
Modification: phosphorylation

Substrates and sites (the sources may list a subunit or partner of the modifying enzyme):
Ezr: Thr567 [HPRD, PhosphoSite, phosphoELM]
Msn: Thr558 [HPRD, PhosphoSite, SIGNOR, dbPTM, phosphoELM; PMID 19255442]; Thr558 [SIGNOR; PMID 19255442]
Plk1: Thr210 [HPRD, KEA, PhosphoSite, phosphoELM; PMID 12207013, 15611664]